Tetrahydrofolate biosynthesis in Lichenicola cladoniae

Class: Cofactor biosynthesis. Proteins placed by automatic annotation (unreviewed entries).

Sub-pathway: 2-amino-4-hydroxy-6-hydroxymethyl-7,8-dihydropteridine diphosphate from 7,8-dihydroneopterin triphosphate
Step 3 of 4: dihydroneopterin aldolase (EC 4.1.2.25). Genes: folB (HN018_04850, A0A6M8HMC3)
  7,8-dihydroneopterin = 6-hydroxymethyl-7,8-dihydropterin + glycolaldehyde [RHEA:10540]

Sub-pathway: 7,8-dihydrofolate from 2-amino-4-hydroxy-6-hydroxymethyl-7,8-dihydropteridine diphosphate and 4-aminobenzoate
Step 1 of 2: dihydropteroate synthase (EC 2.5.1.15). Genes: folP (HN018_08295, A0A6M8HVW9)
  (7,8-dihydropterin-6-yl)methyl diphosphate + 4-aminobenzoate = 7,8-dihydropteroate + diphosphate [RHEA:19949]
Step 2 of 2: tetrahydrofolate synthase (EC 6.3.2.17). Genes: HN018_21290 (A0A6M8HVT6)
  (6S)-5,6,7,8-tetrahydrofolyl-(gamma-L-Glu)(n) + L-glutamate + ATP = (6S)-5,6,7,8-tetrahydrofolyl-(gamma-L-Glu)(n+1) + ADP + phosphate + H(+) [RHEA:10580]

Not placed at a step:
Other members. Genes: folK (HN018_09835, A0A6M8HWJ6)
